Organism: Acinetobacter equi. Proteins placed by automatic annotation (unreviewed entries).

Sub-pathway: pyridoxine 5'-phosphate from D-erythrose 4-phosphate
Step 2 of 5: 4-phosphoerythronate dehydrogenase (EC 1.1.1.290). Genes: pdxB (AOY20_13180, A0A0N9W595)
  4-phospho-D-erythronate + NAD(+) = (R)-3-hydroxy-2-oxo-4-phosphooxybutanoate + NADH + H(+) [RHEA:18829]
Step 3 of 5: phosphoserine transaminase (EC 2.6.1.52). Genes: serC (AOY20_13985, A0A0N9VB04)
  4-(phosphooxy)-L-threonine + 2-oxoglutarate = (R)-3-hydroxy-2-oxo-4-phosphooxybutanoate + L-glutamate [RHEA:16573]
  O-phospho-L-serine + 2-oxoglutarate = 3-phosphooxypyruvate + L-glutamate [RHEA:14329]
Step 4 of 5: 4-hydroxythreonine-4-phosphate dehydrogenase (EC 1.1.1.262). Genes: pdxA (AOY20_06775, A0A0N7GXP1)
  4-(phosphooxy)-L-threonine + NAD(+) = 3-amino-2-oxopropyl phosphate + CO2 + NADH [RHEA:32275]
Step 5 of 5: pyridoxine 5'-phosphate synthase (EC 2.6.99.2). Genes: pdxJ (AOY20_13615, A0A0N9VAV7)
  3-amino-2-oxopropyl phosphate + 1-deoxy-D-xylulose 5-phosphate = pyridoxine 5'-phosphate + phosphate + 2 H2O + H(+) [RHEA:15265]

Pathway: pyridoxine 5'-phosphate biosynthesis (cofactor biosynthesis) in Acinetobacter equi.
